# Selenocompound metabolism - Methylosinus sporium
KEGG pathway mspr00450
Organism: Methylosinus sporium (Prokaryotes > Bacteria > Alphaproteobacteria > Methylosinus)
Derived from the reference map by orthology, which does not show that the pathway is active here.
Only part of this genome's gene assignments is listed here.
Class: Metabolism > Metabolism of other amino acids

## Reactions
- Selenate => Adenylyl selenate. ATP + Selenate <=> Diphosphate + Adenylyl selenate (R04929, EC 2.7.7.4). Catalysed by bifunctional enzyme CysN/CysC: cysN (MSP5_002200); sulfate adenylyltransferase subunit 2: cysD (MSP5_002201).
- L-Selenocystathionine => Selenohomocysteine. L-Selenocystathionine + H2O <=> Selenohomocysteine + Ammonia + Pyruvate (R04941, EC 4.4.1.13). Catalysed by cysteine-S-conjugate beta-lyase: metC (MSP5_000882).
- Selenohomocysteine => L-Selenomethionine. Selenohomocysteine + 5-Methyltetrahydropteroyltri-L-glutamate <=> L-Selenomethionine + Tetrahydropteroyltri-L-glutamate (R09365, EC 2.1.1.13). Catalysed by 5-methyltetrahydrofolate--homocysteine methyltransferase: metH (MSP5_003228).
